D-ribose degradation in Xanthomonas hortorum pv. vitians

Class: Carbohydrate metabolism. Proteins placed by automatic annotation (unreviewed entries).

Sub-pathway: D-ribose 5-phosphate from beta-D-ribopyranose
Step 2 of 2: ribokinase (EC 2.7.1.15). Genes: rbsK (CFBP498_16290, A0A6V7CRJ3)
  D-ribose + ATP = D-ribose 5-phosphate + ADP + H(+) [RHEA:13697]
